Fatty acid metabolism in Climacteris rufus

Class: Lipid metabolism. Proteins placed by automatic annotation (unreviewed entries).

Member: palmitoyl-CoA hydrolase (EC 3.1.2.2). Genes: Acot11 (CLIRUF_R08198, A0A7K6R6M8)
  hexadecanoyl-CoA + H2O = hexadecanoate + CoA + H(+) [RHEA:16645]
  tetradecanoyl-CoA + H2O = tetradecanoate + CoA + H(+) [RHEA:40119]
  dodecanoyl-CoA + H2O = dodecanoate + CoA + H(+) [RHEA:30135]
  butanoyl-CoA + H2O = butanoate + CoA + H(+) [RHEA:40111]
Other members. Genes: Tmem189 (CLIRUF_R11713, A0A7K6QK04)
